Dolichyl-diphosphooligosaccharide biosynthesis

Organism: Sorghum bicolor
Source: Plant Reactome R-SBI-1119573; GO: oligosaccharide biosynthetic process (GO:0009312)

Inferred computationally, by protein orthology, from the curated rice pathway; names of forms and residue numbers follow that pathway's proteins.

Parent pathway: Carbohydrate metabolism

Steps, following the curated links (steps without a link are placed after those that make their inputs):

(1) (mannosyl)8-(N-acetylglucosaminyl)2-diphosphodolichol+dolichyl beta-D-mannosyl phosphate->(mannosyl)9-(N-acetylglucosaminyl)2-diphosphodolichol+dolichyl-phosphate
Equation: (mannosyl)8-(N-acetylglucosaminyl)2-diphosphodolichol + dolichyl beta-D-mannosyl phosphate -> (mannosyl)9-(N-acetylglucosaminyl)2-diphosphodolichol + dolichyl-phosphate
Location: cytosol
Enzyme or catalyst: Mannosyltransferase II
Where:
  Mannosyltransferase II = any of LOC8059778, LOC8080103
Leads to: step 2

(2) (mannosyl)9-(N-acetylglucosaminyl)2-diphosphodolichol+dolichyl beta-D-glucosyl phosphate->glucosyl-(mannosyl)9-(N-acetylglucosaminyl)2-diphosphodolichol+dolichyl-phosphate
Equation: (mannosyl)9-(N-acetylglucosaminyl)2-diphosphodolichol + DbGP -> glucosyl-(mannosyl)9-(N-acetylglucosaminyl)2-diphosphodolichol + dolichyl-phosphate
Location: cytosol
Enzyme or catalyst: LOC8075712
Where:
  DbGP = dolichyl beta-D-glucosyl phosphate
Leads to: step 3

(3) glucosyl-(mannosyl)9-(N-acetylglucosaminyl)2-diphosphodolichol+dolichyl beta-D-glucosyl phosphate->(glucosyl)2(mannosyl)9-(N-acetylglucosaminyl)2-diphosphodolichol+dolichyl-phosphate
Equation: glucosyl-(mannosyl)9-(N-acetylglucosaminyl)2-diphosphodolichol + DbGP -> (glucosyl)2(mannosyl)9-(N-acetylglucosaminyl)2-diphosphodolichol + dolichyl-phosphate
Location: cytosol
Enzyme or catalyst: LOC8075712

(4) mannosyl-(N-acetylglucosaminyl)2-diphosphodolichol+GDP-D-mannose->(mannosyl)2-(N-acetylglucosaminyl)2-diphosphodolichol+GDP
Equation: mannosyl-(N-acetylglucosaminyl)2-diphosphodolichol + GDP-Man -> (mannosyl)2-(N-acetylglucosaminyl)2-diphosphodolichol + GDP
Location: cytosol
Enzyme or catalyst: Mannosyltransferase II, GDP-Man:Man(1)GlcNAc(2)-PP-Dol alpha-1,3-mannosyltransferase activity (EC 2.4.1.132)
Where:
  GDP-Man = GDP-alpha-D-mannose(2-)
Leads to: step 5

(5) (mannosyl)2-(N-acetylglucosaminyl)2-diphosphodolichol+GDP-D-mannose->(mannosyl)3-(N-acetylglucosaminyl)2-diphosphodolichol+GDP
Equation: (mannosyl)2-(N-acetylglucosaminyl)2-diphosphodolichol + GDP-Man -> (mannosyl)3-(N-acetylglucosaminyl)2-diphosphodolichol + GDP
Location: cytosol
Enzyme or catalyst: Mannosyltransferase II

(6) (mannosyl)6-(N-acetylglucosaminyl)2-diphosphodolichol+dolichyl beta-D-mannosyl phosphate->(mannosyl)7-(N-acetylglucosaminyl)2-diphosphodolichol+dolichyl-phosphate
Equation: (mannosyl)6-(N-acetylglucosaminyl)2-diphosphodolichol + dolichyl beta-D-mannosyl phosphate -> (mannosyl)7-(N-acetylglucosaminyl)2-diphosphodolichol + dolichyl-phosphate
Location: cytosol
Enzyme or catalyst: Mannosyltransferase II

(7) UDP-N-acetylglucosamine--dolichyl-phosphate N-acetylglucosaminephosphotransferase
Equation: dolichyl-phosphate + UDP-GlcNAc -> N-acetylglucosaminyl-diphosphodolichol + UMP
Location: cytosol
Enzyme or catalyst: LOC8072260, UDP-N-acetylglucosamine-dolichyl-phosphate N-acetylglucosaminephosphotransferase activity (EC 2.7.8.15)
Where:
  UDP-GlcNAc = UDP-N-acetyl-alpha-D-glucosamine(2-)
  UMP = uridine 5'-monophosphate(2-)

Genes (4): LOC8059778, LOC8072260, LOC8075712, LOC8080103